ADP-L-glycero-beta-D-manno-heptose biosynthesis in Pseudomonas simiae

Class: Nucleotide-sugar biosynthesis. Proteins placed by automatic annotation (unreviewed entries).

Sub-pathway: ADP-L-glycero-beta-D-manno-heptose from D-glycero-beta-D-manno-heptose 7-phosphate
Step 3 of 4: D-glycero-beta-D-manno-heptose 1-phosphate adenylyltransferase (EC 2.7.7.70); D-glycero-beta-D-manno-heptose-7-phosphate kinase (EC 2.7.1.167). Genes: hldE (PS417_02310, A0A1N7TVM8)
  D-glycero-beta-D-manno-heptose 1-phosphate + ATP + H(+) = ADP-D-glycero-beta-D-manno-heptose + diphosphate [RHEA:27465]
  D-glycero-beta-D-manno-heptose 7-phosphate + ATP = D-glycero-beta-D-manno-heptose 1,7-bisphosphate + ADP + H(+) [RHEA:27473]
